Linoleic acid metabolism - Gossypium arboreum (tree cotton)
KEGG pathway gab00591
Organism: Gossypium arboreum (tree cotton) (Eukaryotes > Plants > Eudicots > Mallow family)
Projected from a reference pathway through KEGG orthologs, so not all of it need apply to this organism.
Class: Metabolism > Lipid metabolism

## Reactions
  Phosphatidylcholine => Linoleate. Phosphatidylcholine + H2O <=> 1-Acyl-sn-glycero-3-phosphocholine + Linoleate (R07064, EC 3.1.1.4). Catalysed by secretory phospholipase A2: 108449944; TAG lipase / steryl ester hydrolase / phospholipase A2 / LPA acyltransferase: 108464131.
  Linoleate => (9Z,11E)-(13S)-13-Hydroperoxyoctadeca-9,11-dienoic acid. Linoleate + Oxygen <=> (9Z,11E)-(13S)-13-Hydroperoxyoctadeca-9,11-dienoic acid (R03626, EC 1.13.11.12). Catalysed by lipoxygenase: 108467580, 108467586, 108473970, 108474384, 108481128, 108481129, 108483796, 108486930.
  Linoleate => 9(S)-HPODE. Linoleate + Oxygen <=> 9(S)-HPODE (R07057, EC 1.13.11.58). Catalysed by linoleate 9S-lipoxygenase: 108457463, 108464242, 108468954, 108470002, 108474786.
